UDP-alpha-D-glucuronate biosynthesis in Chroococcidiopsis thermalis PCC 7203

Class: Nucleotide-sugar biosynthesis. Proteins placed by automatic annotation (unreviewed entries).

Sub-pathway: UDP-alpha-D-glucuronate from UDP-alpha-D-glucose
Step 1 of 1: UDP-glucose 6-dehydrogenase (EC 1.1.1.22). Genes: Chro_0719 (K9TUQ6), Chro_3979 (K9U4P0)
  UDP-alpha-D-glucose + 2 NAD(+) + H2O = UDP-alpha-D-glucuronate + 2 NADH + 3 H(+) [RHEA:23596]
